Protoporphyrin-IX biosynthesis in Aquitalea aquatica

Class: Porphyrin-containing compound metabolism. Proteins placed by automatic annotation (unreviewed entries).

Sub-pathway: 5-aminolevulinate from L-glutamyl-tRNA(Glu)
Step 1 of 2: glutamyl-tRNA reductase (EC 1.2.1.70). Genes: hemA (H2Z84_14900, A0A838Y4P0)
  (S)-4-amino-5-oxopentanoate + tRNA(Glu) + NADP(+) = L-glutamyl-tRNA(Glu) + NADPH + H(+) [RHEA:12344]
Step 2 of 2: glutamate-1-semialdehyde 2,1-aminomutase (EC 5.4.3.8). Genes: hemL (H2Z84_07750, A0A838YB85)
  (S)-4-amino-5-oxopentanoate = 5-aminolevulinate [RHEA:14265]

Sub-pathway: coproporphyrinogen-III from 5-aminolevulinate
Step 1 of 4: porphobilinogen synthase (EC 4.2.1.24). Genes: hemB (H2Z84_02155, A0A838Y1P2)
  2 5-aminolevulinate = porphobilinogen + 2 H2O + H(+) [RHEA:24064]
Step 2 of 4: hydroxymethylbilane synthase (EC 2.5.1.61). Genes: hemC (H2Z84_15150, A0A838Y4T8)
  4 porphobilinogen + H2O = hydroxymethylbilane + 4 NH4(+) [RHEA:13185]
Step 3 of 4: uroporphyrinogen-III synthase (EC 4.2.1.75). Genes: H2Z84_15145 (A0A838YF68)
  hydroxymethylbilane = uroporphyrinogen III + H2O [RHEA:18965]
Step 4 of 4: uroporphyrinogen decarboxylase (EC 4.1.1.37). Genes: hemE (H2Z84_11680, A0A838Y2Z1)
  uroporphyrinogen III + 4 H(+) = coproporphyrinogen III + 4 CO2 [RHEA:19865]

Sub-pathway: protoporphyrinogen-IX from coproporphyrinogen-III (AdoMet route)
Step 1 of 1: coproporphyrinogen dehydrogenase (EC 1.3.98.3). Genes: hemN (H2Z84_14725, A0A838YG98)
  coproporphyrinogen III + 2 S-adenosyl-L-methionine = protoporphyrinogen IX + 2 5'-deoxyadenosine + 2 L-methionine + 2 CO2 [RHEA:15425]

Sub-pathway: protoporphyrinogen-IX from coproporphyrinogen-III (O2 route)
Step 1 of 1: coproporphyrinogen oxidase (EC 1.3.3.3). Genes: hemF (H2Z84_06295, A0A838YBF8)
  coproporphyrinogen III + O2 + 2 H(+) = protoporphyrinogen IX + 2 CO2 + 2 H2O [RHEA:18257]

Sub-pathway: protoporphyrin-IX from protoporphyrinogen-IX
Step 1 of 1. Genes: H2Z84_07760 (A0A838Y6W4)
  protoporphyrinogen IX + 3 A = protoporphyrin IX + 3 AH2 [RHEA:62000]
